Organism: Salipiger profundus. Proteins placed by automatic annotation (unreviewed entries).

Member: tRNA (guanine(46)-N(7))-methyltransferase (EC 2.1.1.33). Genes: trmB (Ga0080559_TMP676, A0A1U7D016)
  guanosine(46) in tRNA + S-adenosyl-L-methionine = N(7)-methylguanosine(46) in tRNA + S-adenosyl-L-homocysteine [RHEA:42708]

Pathway: N(7)-methylguanine-tRNA biosynthesis (trna modification) in Salipiger profundus.
